EMBL GEMs Leptospira broomii serovar Hurstbridge str 5399: Vitamins and Cofactor Biosynthesis
Organism: Leptospira broomii serovar Hurstbridge str 5399
11 reactions and 8 genes.
The model file names no subsystems; reactions are grouped by the subsystem or pathway that their identifiers have in BiGG, VMH, KEGG or MetaCyc, so a group may be only a fragment of its pathway.

1. Acyl Carrier Protein Synthase (ACPS), EC 3.6.1.-
   Coenzyme A + H2O => 2 H+ + Pantetheine 4'-phosphate + Adenosine 3',5'-bisphosphate  (cytosol)
   Genes: WP_010571320.1

2. Oxygen Independent coproporphyrinogen-III oxidase (CPPPGOAN2)
   2 S-Adenosyl-L-methionine + Coproporphyrinogen III + 2 Nicotinamide adenine dinucleotide phosphate - reduced + 2 Ferredoxin (oxidized form 4:2) => 2 CO2 + 2 5'-Deoxyadenosine + 2 H+ + 2 L-Methionine + 2 Nicotinamide adenine dinucleotide phosphate + Protoporphyrinogen IX + 2 Ferredoxin (reduced form 4:2)  (cytosol)
   Genes: WP_010569480.1

3. Protoporphyrinogen oxidase (anaerobic, FAD) (PPPGO4)
   3 Flavin adenine dinucleotide oxidized + Protoporphyrinogen IX => 3 Flavin adenine dinucleotide reduced + Protoporphyrin  (cytosol)
   Genes: WP_010568360.1

4. Futalosine synthase (FUTS)
   Chorismate + H+ + IMP + Phosphoenolpyruvate => CO2 + 2 Phosphate + Pyruvate + Futalosine  (cytosol)
   Genes: WP_040911819.1

5. Futalosine hydrolase (FUTH), EC 3.2.2.26
   H2O + Futalosine => Hypoxanthine + De-hypoxanthine futalosine  (cytosol)

6. Dehypoxanthinylfutalosine cyclase (DHXFUTC)
   2 S-Adenosyl-L-methionine + 2 Flavodoxin reduced + De-hypoxanthine futalosine => 2 5'-Deoxyadenosine + 2 Flavodoxin semi oxidized + 2 L-Methionine + Cyclic de-hypoxanthine futalosine  (cytosol)
   Genes: WP_010570279.1

7. 1,4-dihydroxy-6-naphthoate synthase (DHNAS)
   Cyclic de-hypoxanthine futalosine => 1,4-Dihydroxy-2-naphthoate + D-Glyceraldehyde  (cytosol)
   Genes: WP_040911124.1

8. Hydroxymethylpyrimidine kinase (CTP) (HMPK2)
   4-Amino-5-hydroxymethyl-2-methylpyrimidine + CTP => 4-Amino-2-methyl-5-phosphomethylpyrimidine + CDP + H+  (cytosol)
   Genes: WP_010571562.1

9. Hydroxymethylpyrimidine kinase (UTP) (HMPK3)
   4-Amino-5-hydroxymethyl-2-methylpyrimidine + UTP => 4-Amino-2-methyl-5-phosphomethylpyrimidine + H+ + UDP  (cytosol)
   Genes: WP_010571562.1

10. Hydroxymethylpyrimidine kinase (GTP) (HMPK4)
   4-Amino-5-hydroxymethyl-2-methylpyrimidine + GTP => 4-Amino-2-methyl-5-phosphomethylpyrimidine + GDP + H+  (cytosol)
   Genes: WP_010571562.1

11. Phosphopantothenate-cysteine ligase (PPNCL), EC 6.3.2.5
   D-4'-Phosphopantothenate + CTP + L-Cysteine => N-((R)-4-Phosphopantothenoyl)-L-cysteine + CDP + H+ + Phosphate  (cytosol)
   Genes: WP_040911285.1